Glycine biosynthesis in Paenibacillus beijingensis

Class: Amino-acid biosynthesis. Proteins placed by automatic annotation (unreviewed entries).

Sub-pathway: glycine from L-serine
Step 1 of 1: glycine hydroxymethyltransferase (EC 2.1.2.1). Genes: glyA (VN24_08310, A0A0D5NGP6), glyA (VN24_07455, A0A0D5NQV0)
  (6R)-5,10-methylene-5,6,7,8-tetrahydrofolate + glycine + H2O = (6S)-5,6,7,8-tetrahydrofolate + L-serine [RHEA:15481]
